Fatty acid biosynthesis in Streptomyces bathyalis

Class: Lipid metabolism. Proteins placed by automatic annotation (unreviewed entries).

Member: beta-ketoacyl-[acyl-carrier-protein] synthase III (EC 2.3.1.180). Genes: fabH (G4Z16_24435, A0A7T1T9S3)
  malonyl-[ACP] + acetyl-CoA + H(+) = 3-oxobutanoyl-[ACP] + CO2 + CoA [RHEA:12080]
Member: 3-oxoacyl-[acyl-carrier-protein] reductase (EC 1.1.1.100). Genes: fabG (G4Z16_27445, A0A7T1WSU4)
  a (3R)-hydroxyacyl-[ACP] + NADP(+) = a 3-oxoacyl-[ACP] + NADPH + H(+) [RHEA:17397]
Member: beta-ketoacyl-[acyl-carrier-protein] synthase I (EC 2.3.1.41); beta-ketoacyl-[acyl-carrier-protein] synthase II (EC 2.3.1.179). Genes: fabF (G4Z16_24425, A0A7T1T9W2), G4Z16_24935 (A0A7T1TA14)
  a fatty acyl-[ACP] + malonyl-[ACP] + H(+) = a 3-oxoacyl-[ACP] + holo-[ACP] + CO2 [RHEA:22836]
  (9Z)-hexadecenoyl-[ACP] + malonyl-[ACP] + H(+) = 3-oxo-(11Z)-octadecenoyl-[ACP] + holo-[ACP] + CO2 [RHEA:55040]
Other members. Genes: acpP (G4Z16_24430, A0A7T1T9S9), G4Z16_23900 (A0A7T1WU48)
